IMP biosynthesis via de novo pathway in Parasphingopyxis marina

Class: Purine metabolism. Proteins placed by automatic annotation (unreviewed entries).

Sub-pathway: IMP from 5-formamido-1-(5-phospho-D-ribosyl)imidazole-4-carboxamide
Step 1 of 1: IMP cyclohydrolase (EC 3.5.4.10); phosphoribosylaminoimidazolecarboxamide formyltransferase (EC 2.1.2.3). Genes: purH (H6P80_01745, A0A842HUY5)
  IMP + H2O = 5-formamido-1-(5-phospho-D-ribosyl)imidazole-4-carboxamide [RHEA:18445]
  (6R)-10-formyltetrahydrofolate + 5-amino-1-(5-phospho-beta-D-ribosyl)imidazole-4-carboxamide = 5-formamido-1-(5-phospho-D-ribosyl)imidazole-4-carboxamide + (6S)-5,6,7,8-tetrahydrofolate [RHEA:22192]

Sub-pathway: N(1)-(5-phospho-D-ribosyl)glycinamide from 5-phospho-alpha-D-ribose 1-diphosphate
Step 1 of 2: amidophosphoribosyltransferase (EC 2.4.2.14). Genes: purF (H6P80_10165, A0A842HYH2)
  5-phospho-beta-D-ribosylamine + L-glutamate + diphosphate = 5-phospho-alpha-D-ribose 1-diphosphate + L-glutamine + H2O [RHEA:14905]
Step 2 of 2: phosphoribosylamine--glycine ligase (EC 6.3.4.13). Genes: purD (H6P80_00730, A0A842HSY4)
  5-phospho-beta-D-ribosylamine + glycine + ATP = N(1)-(5-phospho-beta-D-ribosyl)glycinamide + ADP + phosphate + H(+) [RHEA:17453]

Sub-pathway: N(2)-formyl-N(1)-(5-phospho-D-ribosyl)glycinamide from N(1)-(5-phospho-D-ribosyl)glycinamide (10-formyl THF route)
Step 1 of 1: phosphoribosylglycinamide formyltransferase 1 (EC 2.1.2.2). Genes: purN (H6P80_09655, A0A842HXR3)
  N(1)-(5-phospho-beta-D-ribosyl)glycinamide + (6R)-10-formyltetrahydrofolate = N(2)-formyl-N(1)-(5-phospho-beta-D-ribosyl)glycinamide + (6S)-5,6,7,8-tetrahydrofolate + H(+) [RHEA:15053]

Sub-pathway: 5-amino-1-(5-phospho-D-ribosyl)imidazole from N(2)-formyl-N(1)-(5-phospho-D-ribosyl)glycinamide
Step 1 of 2: phosphoribosylformylglycinamidine synthase (EC 6.3.5.3). Genes: purL (H6P80_04835, A0A842HVF0), purS (H6P80_12610, A0A842I2G7)
  N(2)-formyl-N(1)-(5-phospho-beta-D-ribosyl)glycinamide + L-glutamine + ATP + H2O = 2-formamido-N(1)-(5-O-phospho-beta-D-ribosyl)acetamidine + L-glutamate + ADP + phosphate + H(+) [RHEA:17129]
Step 1 of 2: phosphoribosylformylglycinamidine synthase (EC 6.3.5.3); glutaminase (EC 3.5.1.2). Genes: purQ (H6P80_12615, A0A842I154)
  N(2)-formyl-N(1)-(5-phospho-beta-D-ribosyl)glycinamide + L-glutamine + ATP + H2O = 2-formamido-N(1)-(5-O-phospho-beta-D-ribosyl)acetamidine + L-glutamate + ADP + phosphate + H(+) [RHEA:17129]
  L-glutamine + H2O = L-glutamate + NH4(+) [RHEA:15889]
Step 2 of 2: phosphoribosylformylglycinamidine cyclo-ligase (EC 6.3.3.1). Genes: purM (H6P80_09650, A0A842HYH1)
  2-formamido-N(1)-(5-O-phospho-beta-D-ribosyl)acetamidine + ATP = 5-amino-1-(5-phospho-beta-D-ribosyl)imidazole + ADP + phosphate + H(+) [RHEA:23032]

Sub-pathway: 5-amino-1-(5-phospho-D-ribosyl)imidazole-4-carboxylate from 5-amino-1-(5-phospho-D-ribosyl)imidazole (N5-CAIR route)
Step 1 of 2: 5-(carboxyamino)imidazole ribonucleotide synthase (EC 6.3.4.18). Genes: purK (H6P80_00665, A0A842HV56)
  5-amino-1-(5-phospho-beta-D-ribosyl)imidazole + hydrogencarbonate + ATP = 5-carboxyamino-1-(5-phospho-D-ribosyl)imidazole + ADP + phosphate + 2 H(+) [RHEA:19317]
Step 2 of 2: 5-(carboxyamino)imidazole ribonucleotide mutase (EC 5.4.99.18). Genes: purE (H6P80_00660, A0A842HQT6)
  5-carboxyamino-1-(5-phospho-D-ribosyl)imidazole + H(+) = 5-amino-1-(5-phospho-D-ribosyl)imidazole-4-carboxylate [RHEA:13193]

Sub-pathway: 5-amino-1-(5-phospho-D-ribosyl)imidazole-4-carboxamide from 5-amino-1-(5-phospho-D-ribosyl)imidazole-4-carboxylate
Step 1 of 2: phosphoribosylaminoimidazolesuccinocarboxamide synthase (EC 6.3.2.6). Genes: purC (H6P80_12590, A0A842HZ50)
  5-amino-1-(5-phospho-D-ribosyl)imidazole-4-carboxylate + L-aspartate + ATP = (2S)-2-[5-amino-1-(5-phospho-beta-D-ribosyl)imidazole-4-carboxamido]succinate + ADP + phosphate + 2 H(+) [RHEA:22628]
Step 2 of 2: adenylosuccinate lyase (EC 4.3.2.2). Genes: H6P80_11435 (A0A842I0Q5)
  N(6)-(1,2-dicarboxyethyl)-AMP = fumarate + AMP [RHEA:16853]
  (2S)-2-[5-amino-1-(5-phospho-beta-D-ribosyl)imidazole-4-carboxamido]succinate = 5-amino-1-(5-phospho-beta-D-ribosyl)imidazole-4-carboxamide + fumarate [RHEA:23920]

Sub-pathway: formate from 10-formyl-5,6,7,8-tetrahydrofolate
Step 1 of 1: formyltetrahydrofolate deformylase (EC 3.5.1.10). Genes: purU (H6P80_13170, A0A842HWR3)
  (6R)-10-formyltetrahydrofolate + H2O = (6S)-5,6,7,8-tetrahydrofolate + formate + H(+) [RHEA:19833]
